One subsystem of Path2Models BMID000000142614, a genome-scale metabolic model of Cryptococcus gattii serotype B (strain WM276 / ATCC MYA-4071): 26 reactions and 42 genes.
The model assigns no subsystems; reactions are grouped by the KEGG pathway of their KEGG reaction, so a group may be only a fragment of its pathway. Arrows are two-way because the pipeline did not curate directions.

1. Succinate:CoA ligase (ADP-forming), EC 6.2.1.4, 6.2.1.5
   ADP + phosphate + succinyl-CoA(5-) <-> CoA + succinate(2-) + ATP  (intracellular)
   Genes: CGB_A8350W or CGB_G4001W

2. Succinate:(acceptor) oxidoreductase, EC 1.3.5.1, 1.3.99.1
   H(+) + succinate(2-) + FAD <-> H(+) + FADH2 + fumarate(2-)  (intracellular)
   Genes: CGB_B4140C or CGB_B8170W or CGB_G1600C or CGB_H4700C

3. (S)-malate hydro-lyase (fumarate-forming), EC 4.2.1.2
   H2O + fumarate(2-) <-> (S)-malate  (intracellular)
   Genes: CGB_C2510W

4. (S)-malate:NAD+ oxidoreductase, EC 1.1.1.299, 1.1.1.37, 1.1.1.38
   H(+) + NADH(2-) + oxaloacetate <-> NAD(+) + (S)-malate  (intracellular)
   Genes: CGB_G1590C or CGB_G2280C

5. 5-methyltetrahydrofolate:NAD+ oxidoreductase, EC 1.5.1.20
   H(+) + NADH(2-) + (6R)-5,10-methylenetetrahydrofolate <-> 5-methyltetrahydrofolate(2-) + NAD(+)  (intracellular)
   Genes: CGB_A8490W or CGB_D2260W

6. (S)-3-Hydroxybutanoyl-CoA:NAD+ oxidoreductase, EC 1.1.1.157, 1.1.1.211, 1.1.1.35
   H(+) + NADH(2-) + acetoacetyl-CoA(4-) <-> (S)-3-hydroxybutanoyl-CoA(4-) + NAD(+)  (intracellular)
   Genes: CGB_G0430C

7. (S)-3-Hydroxybutanoyl-CoA hydro-lyase, EC 4.2.1.-, 4.2.1.116, 4.2.1.17, 4.2.1.55
   H2O + crotonoyl-CoA(4-) <-> (S)-3-hydroxybutanoyl-CoA(4-)  (intracellular)
   Genes: CGB_H0630W

8. isocitrate hydro-lyase (cis-aconitate-forming), EC 4.2.1.3
   H2O + cis-aconitate(3-) <-> isocitrate(3-)  (intracellular)
   Genes: CGB_D5170C or CGB_G4520C or CGB_M2400C

9. Isocitrate:NADP+ oxidoreductase (decarboxylating), EC 1.1.1.42
   CO(2) + 2-oxoglutarate + NADPH <-> NADP(+) + isocitrate(3-)  (intracellular)
   Genes: CGB_A2040C or CGB_A4730W or CGB_I2710W

10. 3-hydroxypropionate:NADP+ oxidoreductase, EC 1.1.1.-, 1.1.1.298
   H(+) + 3-oxopropanoate + NADPH <-> NADP(+) + 3-hydroxypropanoate  (intracellular)
   Genes: CGB_B6450C or CGB_C8020W

11. 3-oxopropanoate:NADP+ oxidoreductase (CoA-malonylating), EC 1.2.1.-, 1.2.1.18, 1.2.1.75
   H(+) + malonyl-CoA(5-) + NADPH <-> CoA + 3-oxopropanoate + NADP(+)  (intracellular)
   Genes: CGB_D4440C or CGB_H3010C

12. 5,10-methylenetetrahydrofolate:NADP+ oxidoreductase, EC 1.5.1.5
   (6R)-5,10-methylenetetrahydrofolate + NADP(+) <-> (6R)-5,10-methenyltetrahydrofolate + NADPH  (intracellular)
   Genes: CGB_G6120C or CGB_F1510W

13. 5,10-Methenyltetrahydrofolate 5-hydrolase (decyclizing), EC 3.5.4.9, 6.3.4.3
   H2O + (6R)-5,10-methenyltetrahydrofolate <-> H(+) + 10-formyltetrahydrofolate(2-)  (intracellular)
   Genes: CGB_G6120C

14. Formate:tetrahydrofolate ligase (ADP-forming), EC 3.5.4.9, 6.3.4.3
   ATP + formate + (6S)-5,6,7,8-tetrahydrofolate <-> 10-formyltetrahydrofolate(2-) + ADP + phosphate  (intracellular)
   Genes: CGB_G6120C or CGB_A7600W or CGB_C6240W

15. citrate hydro-lyase (cis-aconitate-forming), EC 4.2.1.3, 4.2.1.4
   H2O + cis-aconitate(3-) <-> citrate  (intracellular)
   Genes: CGB_D5170C or CGB_G4520C or CGB_M2400C

16. acetyl-CoA:oxaloacetate C-acetyltransferase [(pro-S)-carboxymethyl-forming, ADP-phosphorylating], EC 2.3.3.8, 4.1.3.6
   CoA + citrate + ATP <-> acetyl-CoA(4-) + oxaloacetate + ADP + phosphate  (intracellular)
   Genes: CGB_D8790W or CGB_B0530W

17. Acetate:CoA ligase (AMP-forming), EC 6.2.1.1
   diphosphate(3-) + AMP + acetyl-CoA(4-) <-> CoA + acetate + ATP  (intracellular)
   Genes: CGB_A9150C

18. ATP:acetate phosphotransferase, EC 2.7.2.1, 2.7.2.15
   acetyl phosphate(2-) + ADP <-> acetate + ATP  (intracellular)
   Genes: CGB_N2330W

19. Acetyl-CoA:acetyl-CoA C-acetyltransferase, EC 2.3.1.16, 2.3.1.9
   CoA + acetoacetyl-CoA(4-) <-> 2 acetyl-CoA(4-)  (intracellular)
   Genes: CGB_C7600W

20. Acetyl-CoA:carbon-dioxide ligase (ADP-forming), EC 6.4.1.2
   H(+) + malonyl-CoA(5-) + ADP + phosphate <-> acetyl-CoA(4-) + ATP + bicarbonate  (intracellular)
   Genes: CGB_F3610C

21. Pyruvate:carbon-dioxide ligase (ADP-forming), EC 6.4.1.1
   pyruvate + ATP + bicarbonate <-> H(+) + oxaloacetate + ADP + phosphate  (intracellular)
   Genes: CGB_F5620C

22. phosphate:oxaloacetate carboxy-lyase (adding phosphate;phosphoenolpyruvate-forming), EC 4.1.1.31
   H(+) + oxaloacetate + phosphate <-> CO(2) + H2O + phosphoenolpyruvate  (intracellular)
   Genes: CGB_H4450C

23. pyruvate:ferredoxin 2-oxidoreductase (CoA-acetylating), EC 1.2.7.-, 1.2.7.1
   H(+) + CO(2) + reduced ferredoxin + acetyl-CoA(4-) <-> CoA + oxidized ferredoxin + pyruvate  (intracellular)
   Genes: CGB_D1420W or CGB_D4870W or CGB_F0390C or CGB_I0650W

24. 2-oxoglutarate:ferredoxin oxidoreductase (decarboxylating), EC 1.2.7.3
   2 H(+) + CO(2) + 2 reduced ferredoxin + succinyl-CoA(5-) <-> CoA + 2 oxidized ferredoxin + 2-oxoglutarate  (intracellular)
   Genes: CGB_B5780W or CGB_B6710W or CGB_I0650W

25. ATP:pyruvate,water phosphotransferase, EC 2.7.9.2
   H2O + pyruvate + ATP <-> 2 H(+) + AMP + phosphoenolpyruvate + phosphate  (intracellular)
   Genes: CGB_C4530W

26. 3-Hydroxypropionyl-CoA hydro-lyase, EC 4.2.1.116, 4.2.1.17
   H2O + acryloyl-CoA(4-) <-> 3-hydroxypropanoyl-CoA(4-)  (intracellular)
   Genes: CGB_H0630W

Genes: CGB_A9150C, CGB_A8350W, CGB_G4001W, CGB_D8790W, CGB_B0530W, CGB_C2510W, CGB_D5170C, CGB_G4520C, CGB_M2400C, CGB_G1590C, CGB_G2280C, CGB_F5620C, CGB_H0630W, CGB_C7600W, CGB_B6450C, CGB_C8020W, CGB_N2330W, CGB_A2040C, CGB_A4730W, CGB_I2710W, CGB_F3610C, CGB_D4440C, CGB_H3010C, CGB_A8490W, CGB_D2260W, CGB_G6120C, CGB_F1510W, CGB_A7600W, CGB_C6240W, CGB_G0430C, CGB_D1420W, CGB_D4870W, CGB_F0390C, CGB_I0650W, CGB_H4450C, CGB_C4530W, CGB_B5780W, CGB_B6710W, CGB_B4140C, CGB_B8170W, CGB_G1600C, CGB_H4700C

Subsystem: Carbon fixation pathways in prokaryotes